Protein biosynthesis > organelle machinery > plastidial ribosome > plastidial ribosome-associated proteins > hibernation-promoting factor (PSRP1)
Cardamine hirsuta, MapMan bin assignment (PLAZA 5.0)

Identifier: 17.7.2.3.1
Parent bin: Protein biosynthesis > organelle machinery > plastidial ribosome > plastidial ribosome-associated proteins

Genes assigned to this bin (1):
- CARHR188930
